Organism: Companilactobacillus kimchiensis. Proteins placed by automatic annotation (unreviewed entries).

Sub-pathway: UMP from uracil
Step 1 of 1: uracil phosphoribosyltransferase (EC 2.4.2.9). Genes: upp (IV57_GL001738, A0A0R2L5X3)
  UMP + diphosphate = 5-phospho-alpha-D-ribose 1-diphosphate + uracil [RHEA:13017]

Pathway: UMP biosynthesis via salvage pathway (pyrimidine metabolism) in Companilactobacillus kimchiensis.
